Nucleotide-sugar metabolism in Companilactobacillus alimentarius DSM 20249

Class: Carbohydrate metabolism. Proteins placed by automatic annotation (unreviewed entries).

Member: UTP--glucose-1-phosphate uridylyltransferase (EC 2.7.7.9). Genes: LA20249_05680 (A0A2K9HQ93)
  alpha-D-glucose 1-phosphate + UTP + H(+) = UDP-alpha-D-glucose + diphosphate [RHEA:19889]
